Organism: Aegilops tauschii
Source: MapMan bin assignment (PLAZA 5.0)

Component (1):
AET5Gv20413200

MapMan bin: RNA processing > RNA modification > adenosine deamination > TAD2-TAD3 tRNA adenosine deaminase complex
Identifier: 16.5.1.2
Parent bin: RNA processing > RNA modification > adenosine deamination
Child terms with annotated genes: RNA processing > RNA modification > adenosine deamination > TAD2-TAD3 tRNA adenosine deaminase complex > component TAD3 (1)
